Organism: Beta vulgaris subsp. vulgaris
Source: MapMan bin assignment (MapMan store resource 534)

Activation factor (1):
bv6_146360_djfe

Activation factor (2):
bv5_124720_syoe, bv6_131110_ptmy

Repression factor (1):
bv9_202700_huxy

MapMan bin: Multi-process regulation > circadian clock system > morning element regulation
Identifier: 27.1.5
Parent bin: Multi-process regulation > circadian clock system
Child terms with annotated genes: Multi-process regulation > circadian clock system > morning element regulation > activation factor (LWD) (1); Multi-process regulation > circadian clock system > morning element regulation > activation factor (TCP20) (2); Multi-process regulation > circadian clock system > morning element regulation > repression factor (CHE) (1)
